Aminobenzoate degradation - Methanohalobium evestigatum
KEGG pathway mev00627
Organism: Methanohalobium evestigatum (Prokaryotes > Archaea > Methanobacteriota > Methanohalobium)
Genes are placed on KEGG's reference pathway by orthology. The organism may not use every step.
Class: Metabolism > Xenobiotics biodegradation and metabolism

Reactions
* Benzoyl phosphate => Benzoate. Benzoyl phosphate + H2O <=> Benzoate + Orthophosphate (R01421, EC 3.6.1.7). Catalysed by acylphosphatase: Metev_0485.
* Phenol => 4-Hydroxybenzoate. 4-Hydroxybenzoate <=> Phenol + CO2 (R01238, EC 4.1.1.61). Catalysed by flavin prenyltransferase: Metev_0501.
